Terpenoid backbone biosynthesis - Acetohalobium arabaticum
KEGG pathway aar00900
Organism: Acetohalobium arabaticum (Prokaryotes > Bacteria > Clostridia > Acetohalobium)
The steps and any description are KEGG's general ones. This genome's genes are matched to them by orthology.
Class: Metabolism > Metabolism of terpenoids and polyketides

Terpenoids, also known as isoprenoids, are a large class of natural products consisting of isoprene (C5) units. There are two biosynthetic pathways, the mevalonate pathway and the non-mevalonate pathway or the MEP/DOXP pathway, for the terpenoid building blocks: isopentenyl diphosphate (IPP) and dimethylallyl diphosphate (DMAPP). The action of prenyltransferases then generates higher-order building blocks: geranyl diphosphate (GPP), farsenyl diphosphate (FPP), and geranylgeranyl diphosphate (GGPP), which are the precursors of monoterpenoids (C10), sesquiterpenoids (C15), and diterpenoids (C20), respectively. Condensation of these building blocks gives rise to the precursors of sterols (C30) and carotenoids (C40). The MEP/DOXP pathway is absent in higher animals and fungi, but in green plants the MEP/DOXP and mevalonate pathways co-exist in separate cellular compartments. The MEP/DOXP pathway, operating in the plastids, is responsible for the formation of essential oil monoterpenes and linalyl acetate, some sesquiterpenes, diterpenes, and carotenoids and phytol. The mevalonate pathway, operating in the cytosol, gives rise to triterpenes, sterols, and most sesquiterpenes.

C5 isoprenoid biosynthesis, non-mevalonate pathway (module M00096, partly present)
1. D-Glyceraldehyde 3-phosphate + Pyruvate <=> 1-Deoxy-D-xylulose 5-phosphate. Pyruvate + D-Glyceraldehyde 3-phosphate <=> 1-Deoxy-D-xylulose 5-phosphate + CO2 (R05636, EC 2.2.1.7). Catalysed by 1-deoxy-D-xylulose-5-phosphate synthase: Acear_1733.
2. 1-Deoxy-D-xylulose 5-phosphate => 2-C-Methyl-D-erythritol 4-phosphate. 2-C-Methyl-D-erythritol 4-phosphate + NADP+ <=> 1-Deoxy-D-xylulose 5-phosphate + NADPH + H+ (R05688, EC 1.1.1.267). Catalysed by 1-deoxy-D-xylulose-5-phosphate reductoisomerase: Acear_1605.
3. 2-C-Methyl-D-erythritol 4-phosphate => 4-(Cytidine 5'-diphospho)-2-C-methyl-D-erythritol. 2-C-Methyl-D-erythritol 4-phosphate + CTP <=> 4-(Cytidine 5'-diphospho)-2-C-methyl-D-erythritol + Diphosphate (R05633, EC 2.7.7.60). Catalysed by 2-C-methyl-D-erythritol 4-phosphate cytidylyltransferase: Acear_0136.
4. 4-(Cytidine 5'-diphospho)-2-C-methyl-D-erythritol => 2-Phospho-4-(cytidine 5'-diphospho)-2-C-methyl-D-erythritol. 4-(Cytidine 5'-diphospho)-2-C-methyl-D-erythritol + ATP <=> 2-Phospho-4-(cytidine 5'-diphospho)-2-C-methyl-D-erythritol + ADP (R05634, EC 2.7.1.148). Catalysed by 4-diphosphocytidyl-2-C-methyl-D-erythritol kinase: Acear_0081.
5. 2-Phospho-4-(cytidine 5'-diphospho)-2-C-methyl-D-erythritol => 2-C-Methyl-D-erythritol 2,4-cyclodiphosphate. 2-Phospho-4-(cytidine 5'-diphospho)-2-C-methyl-D-erythritol <=> 2-C-Methyl-D-erythritol 2,4-cyclodiphosphate + CMP (R05637, EC 4.6.1.12). Catalysed by 2-C-methyl-D-erythritol 2,4-cyclodiphosphate synthase: Acear_0137.
6. 2-C-Methyl-D-erythritol 2,4-cyclodiphosphate => 1-Hydroxy-2-methyl-2-butenyl 4-diphosphate. 2-C-Methyl-D-erythritol 2,4-cyclodiphosphate + 2 Reduced ferredoxin <=> 1-Hydroxy-2-methyl-2-butenyl 4-diphosphate + H2O + 2 Oxidized ferredoxin (R08689, EC 1.17.7.1). Catalysed by (E)-4-hydroxy-3-methylbut-2-enyl-diphosphate synthase: Acear_1602. Alternatively: 1-Hydroxy-2-methyl-2-butenyl 4-diphosphate + H2O + Oxidized flavodoxin <=> 2-C-Methyl-D-erythritol 2,4-cyclodiphosphate + Reduced flavodoxin (R10859, EC 1.17.7.3). Catalysed by (E)-4-hydroxy-3-methylbut-2-enyl-diphosphate synthase: Acear_1602.
7. 1-Hydroxy-2-methyl-2-butenyl 4-diphosphate => Isopentenyl diphosphate. Reaction R05884. No gene is listed for this step.
8. Isopentenyl diphosphate <=> Dimethylallyl diphosphate. Reaction R01123. No gene is listed for this step.

C10-C20 isoprenoid biosynthesis, bacteria (module M00364, partly present)
1. Dimethylallyl diphosphate + Isopentenyl diphosphate => Geranyl diphosphate. Dimethylallyl diphosphate + Isopentenyl diphosphate <=> Diphosphate + Geranyl diphosphate (R01658, EC 2.5.1.1). Catalysed by geranylgeranyl diphosphate synthase, type II: Acear_1734.
2. Geranyl diphosphate + Isopentenyl diphosphate => trans,trans-Farnesyl diphosphate. Geranyl diphosphate + Isopentenyl diphosphate <=> Diphosphate + trans,trans-Farnesyl diphosphate (R02003, EC 2.5.1.10). Catalysed by geranylgeranyl diphosphate synthase, type II: Acear_1734.
3. trans,trans-Farnesyl diphosphate + Isopentenyl diphosphate => Geranylgeranyl diphosphate. trans,trans-Farnesyl diphosphate + Isopentenyl diphosphate <=> Diphosphate + Geranylgeranyl diphosphate (R02061, EC 2.5.1.29). Catalysed by geranylgeranyl diphosphate synthase, type II: Acear_1734.

Further reactions
  Acetyl-CoA <=> Acetoacetyl-CoA. 2 Acetyl-CoA <=> CoA + Acetoacetyl-CoA (R00238, EC 2.3.1.9). Catalysed by acetyl-CoA C-acetyltransferase: Acear_1839.
  trans-Anhydromevalonate 5-phosphate => Isopentenyl phosphate. trans-Anhydromevalonate 5-phosphate <=> Isopentenyl phosphate + CO2 (R12895, EC 4.1.1.126). Catalysed by flavin prenyltransferase: Acear_0511.
  trans,trans-Farnesyl diphosphate => di-trans,poly-cis-Undecaprenyl diphosphate. trans,trans-Farnesyl diphosphate + 8 Isopentenyl diphosphate <=> di-trans,poly-cis-Undecaprenyl diphosphate + 8 Diphosphate (R06447, EC 2.5.1.31). Catalysed by undecaprenyl diphosphate synthase: Acear_1608, Acear_1842.

Other genes on the map
  Acear_1037: hydroxymethylbutenyl pyrophosphate reductase [K02945]
